Organism: Blastococcus mobilis. Proteins placed by automatic annotation (unreviewed entries).

Sub-pathway: AMP from IMP
Step 1 of 2: adenylosuccinate synthase (EC 6.3.4.4). Genes: purA (SAMN06272737_10488, A0A238VRX0)
  IMP + L-aspartate + GTP = N(6)-(1,2-dicarboxyethyl)-AMP + GDP + phosphate + 2 H(+) [RHEA:15753]
Step 2 of 2: adenylosuccinate lyase (EC 4.3.2.2). Genes: SAMN06272737_10483 (A0A238VPZ6)
  N(6)-(1,2-dicarboxyethyl)-AMP = fumarate + AMP [RHEA:16853]
  (2S)-2-[5-amino-1-(5-phospho-beta-D-ribosyl)imidazole-4-carboxamido]succinate = 5-amino-1-(5-phospho-beta-D-ribosyl)imidazole-4-carboxamide + fumarate [RHEA:23920]

Pathway: AMP biosynthesis via de novo pathway (purine metabolism) in Blastococcus mobilis.
